Phosphatidylserine biosynthesis in Grantiella picta

Class: Phospholipid metabolism. Proteins placed by automatic annotation (unreviewed entries).

Member: L-serine-phosphatidylethanolamine phosphatidyltransferase (EC 2.7.8.29). Genes: Ptdss1_1 (GRAPIC_R07480, A0A7K6ESQ3)
  a 1,2-diacyl-sn-glycero-3-phosphoethanolamine + L-serine = a 1,2-diacyl-sn-glycero-3-phospho-L-serine + ethanolamine [RHEA:27606]
  1-octadecanoyl-2-(4Z,7Z,10Z,13Z,16Z,19Z-docosahexaenoyl)-sn-glycero-3-phosphoethanolamine + L-serine = 1-octadecanoyl-2-(4Z,7Z,10Z,13Z,16Z,19Z-docosahexaenoyl)-sn-glycero-3-phosphoserine + ethanolamine [RHEA:41492]
  1-(1Z-octadecenyl)-2-(4Z,7Z,10Z,13Z,16Z,19Z-docosahexaenoyl)-sn-glycero-3-phosphoethanolamine + L-serine = 1-(1Z-octadecenyl)-2-(4Z,7Z,10Z,13Z,16Z,19Z-docosahexaenoyl)-sn-glycero-3-phospho-L-serine + ethanolamine [RHEA:41496]
  1-(1Z-octadecenyl)-2-(9Z-octadecenoyl)-sn-glycero-3-phosphoethanolamine + L-serine = 1-(1Z-octadecenyl)-2-(9Z-octadecenoyl)-sn-glycero-3-phospho-L-serine + ethanolamine [RHEA:41600]
  1-octadecanoyl-2-(9Z-octadecenoyl)-sn-glycero-3-phosphoethanolamine + L-serine = 1-octadecanoyl-2-(9Z-octadecenoyl)-sn-glycero-3-phospho-L-serine + ethanolamine [RHEA:40795]
  1-hexadecanoyl-2-(4Z,7Z,10Z,13Z,16Z,19Z-docosahexaenoyl)-sn-glycero-3-phosphoethanolamine + L-serine = 1-hexadecanoyl-2-(4Z,7Z,10Z,13Z,16Z,19Z-docosahexaenoyl)-sn-glycero-3-phosphoserine + ethanolamine [RHEA:41488]
  1-octadecanoyl-2-(5Z,8Z,11Z,14Z)-eicosatetraenoyl-sn-glycero-3-phosphoethanolamine + L-serine = 1-octadecanoyl-2-(5Z,8Z,11Z,14Z)-eicosatetraenoyl-sn-glycero-3-phosphoserine + ethanolamine [RHEA:41500]
  1-(1Z-octadecenyl)-2-(5Z,8Z,11Z,14Z- eicosatetraenoyl)-sn-glycero-3-phosphoethanolamine + L-serine = 1-(1Z-octadecenyl)-2-(5Z,8Z,11Z,14Z-eicosatetraenoyl)-sn-glycero-3-phospho-L-serine + ethanolamine [RHEA:41604]
  1-hexadecanoyl-2-(9Z-octadecenoyl)-sn-glycero-3-phosphoethanolamine + L-serine = 1-hexadecanoyl-2-(9Z-octadecenoyl)-sn-glycero-3-phospho-L-serine + ethanolamine [RHEA:41484]
Member: L-serine-phosphatidylethanolamine phosphatidyltransferase (EC 2.7.8.29). Genes: Ptdss1_0 (GRAPIC_R01627, A0A7K6EKT2)
  a 1,2-diacyl-sn-glycero-3-phosphoethanolamine + L-serine = a 1,2-diacyl-sn-glycero-3-phospho-L-serine + ethanolamine [RHEA:27606]
  a 1,2-diacyl-sn-glycero-3-phosphocholine + L-serine = a 1,2-diacyl-sn-glycero-3-phospho-L-serine + choline [RHEA:45088]
